A KEGG organism pathway
Organism: Drosophila yakuba (Eukaryotes > Animals > Insects > Diptera)
The steps and any description are KEGG's general ones. This genome's genes are matched to them by orthology.

[Interactions and regulation (reference wiring, genes placed by orthology)]
  Dyak_GE19244 [TGFBR1] activates Dyak_GE17479 [SMAD3].
  ADP activates Dyak_GE26287 [STK11].
  Dyak_GE26287 [STK11] activates Dyak_GE16684 [PRKAA]/Dyak_GE22532 [PRKAB] and Dyak_GE24216 [FOXO3] by phosphorylation.
  Dyak_GE16684 [PRKAA]/Dyak_GE22532 [PRKAB] activates Dyak_GE24216 [FOXO3] by phosphorylation.
  AMP activates Dyak_GE26287 [STK11].
  Dyak_GE10952 [SMAD4] activates Dyak_GE17479 [SMAD3].
  Dyak_GE26274 [JNK] activates Dyak_GE24216 [FOXO3] by phosphorylation.
  Dyak_GE21651 [NLK] inhibits Dyak_GE24216 [FOXO3] by phosphorylation.
  Dyak_GE10998 [IGF1] activates Dyak_GE24970 [IGF1R].
  Dyak_GE24970 [IGF1R] activates Dyak_GE26285 [IRS1].
  Dyak_GE26285 [IRS1] activates Dyak_GE25053 [PIK3CA_B_D]/Dyak_GE16736 [PIK3R1_2_3].
  Dyak_GE25053 [PIK3CA_B_D]/Dyak_GE16736 [PIK3R1_2_3] activates Phosphatidylinositol-3,4,5-trisphosphate.
  Phosphatidylinositol-3,4,5-trisphosphate activates Dyak_GE21053 [PDPK1].
  Dyak_GE21053 [PDPK1] activates Dyak_ird5 and Dyak_GE24369 [AKT] by phosphorylation.
  Dyak_GE24369 [AKT] activates Dyak_ird5 by phosphorylation.
  Dyak_GE24369 [AKT] inhibits Dyak_GE24216 [FOXO3] by phosphorylation.
  Dyak_ird5 inhibits Dyak_GE24216 [FOXO3] by phosphorylation.
  Dyak_ird5 inhibits Dyak_GE26252 [PTEN].
  Dyak_GE26252 [PTEN] inhibits Phosphatidylinositol-3,4,5-trisphosphate by dephosphorylation.
  Dyak_GE18410 [HOMER] indirectly activates Dyak_GE25053 [PIK3CA_B_D]/Dyak_GE16736 [PIK3R1_2_3].
  Dyak_GE15064 [CSNK1E]/Dyak_GE23340 [CSNK1E] activates Dyak_GE24216 [FOXO3] by phosphorylation.
  Dyak_GE10824 [P38]/Dyak_GE10825 [P38]/Dyak_GE18678 [P38] activates Dyak_GE24216 [FOXO3] by phosphorylation.
  Dyak_cdc2c inhibits Dyak_GE24216 [FOXO3] by phosphorylation.
  Dyak_GE24666 [PRMT1] activates Dyak_GE24216 [FOXO3] by methylation.
  Dyak_GE16726 [USP7] inhibits Dyak_GE24216 [FOXO3].
  Dyak_GE24216 [FOXO3] induces expression of Dyak_GE11834 [CCNB2]/Dyak_GE10761 [CCNB3], Dyak_GE16008 [CCND2], Dyak_GE23311 [CCNG2], Dyak_GE19659 [PLK1]/Dyak_GE22325 [PLK4], Dyak_GE19117 [GADD45], Dyak_GE22394 [BNIP3]/Dyak_GE22740 [BNIP3], Dyak_GE21887 [ATG12], Dyak_GE15373 [GABARAP]/Dyak_GE25252 [GABARAP], Dyak_GE18791 [katE]/Dyak_GE19975 [katE], Dyak_Sod2, Dyak_GE26399 [ATM], Dyak_GE11979 [pckA]/Dyak_GE11980 [pckA], Dyak_GE15022 [G6PC] and Dyak_GE20186 [FBXO25_32].
  Dyak_GE12201 [EGFR] activates Dyak_GE13357 [GRB2].
  Dyak_GE13357 [GRB2] activates Dyak_GE18685 [SOS].
  Dyak_GE18685 [SOS] activates Dyak_GE24771 [KRAS].
  Dyak_GE24771 [KRAS] activates Dyak_GE16257 [BRAF].
  Dyak_GE16257 [BRAF] activates Dyak_GE17784 [MAP2K1] by phosphorylation.
  Dyak_GE17784 [MAP2K1] activates Dyak_GE11327 [ERK] by phosphorylation.
  Dyak_GE11327 [ERK] inhibits Dyak_GE24216 [FOXO3] by phosphorylation.

[Genes]
  Dyak_GE10761: uncharacterized protein [K21771]
  Dyak_GE10824: uncharacterized protein, isoform A [K04441; EC 2.7.11.24]
  Dyak_GE10825: uncharacterized protein [K04441; EC 2.7.11.24]
  Dyak_GE10952: uncharacterized protein, isoform A [K04501]
  Dyak_GE10998: uncharacterized protein [K05459]
  Dyak_GE11327: uncharacterized protein [K04371; EC 2.7.11.24]
  Dyak_GE11834: uncharacterized protein, isoform B [K21770]
  Dyak_GE11979: uncharacterized protein [K01596; EC 4.1.1.32]
  Dyak_GE11980: uncharacterized protein [K01596; EC 4.1.1.32]
  Dyak_GE12201: uncharacterized protein, isoform B [K04361; EC 2.7.10.1]
  Dyak_GE13357: uncharacterized protein, isoform A [K04364]
  Dyak_Sod2 (Dyak_GE14035): Sod2, isoform A [K04564; EC 1.15.1.1]
  Dyak_GE15022: uncharacterized protein [K01084; EC 3.1.3.9]
  Dyak_GE15064: uncharacterized protein [K08960; EC 2.7.11.1]
  Dyak_GE15373: uncharacterized protein [K08341]
  Dyak_GE15438: uncharacterized protein, isoform B [K04498; EC 2.3.1.48]
  Dyak_GE16008: uncharacterized protein, isoform A [K10151]
  Dyak_GE16257: uncharacterized protein [K04365; EC 2.7.11.1]
  Dyak_GE16684: uncharacterized protein [K07198; EC 2.7.11.31]
  Dyak_GE16726: uncharacterized protein, isoform B [K11838; EC 3.4.19.12]
  Dyak_GE16736: uncharacterized protein [K02649]
  Dyak_GE17344: uncharacterized protein [K09385]
  Dyak_GE17479: uncharacterized protein [K23605]
  Dyak_GE17784: uncharacterized protein, isoform A [K04368; EC 2.7.12.2]
  Dyak_GE18262: uncharacterized protein [K09385]
  Dyak_GE18263: uncharacterized protein [K09385]
  Dyak_GE18410: uncharacterized protein [K15010]
  Dyak_GE18618: uncharacterized protein [K11411; EC 2.3.1.286]
  Dyak_GE18678: uncharacterized protein [K04441; EC 2.7.11.24]
  Dyak_GE18685: uncharacterized protein, isoform C [K03099]
  Dyak_GE18791: uncharacterized protein [K03781; EC 1.11.1.6]
  Dyak_GE19117: uncharacterized protein [K04402]
  Dyak_GE19244: uncharacterized protein, isoform A [K04674; EC 2.7.11.30]
  Dyak_GE19659: uncharacterized protein [K06631; EC 2.7.11.21]
  Dyak_GE19975: uncharacterized protein [K03781; EC 1.11.1.6]
  Dyak_GE20186: uncharacterized protein, isoform A [K10305]
  Dyak_GE20299: uncharacterized protein [K04526]
  Dyak_Ilp4 (Dyak_GE20300): Ilp4 [K04526]
  Dyak_GE20301: uncharacterized protein [K04526]
  Dyak_GE21053: uncharacterized protein, isoform A [K06276; EC 2.7.11.1]
  Dyak_GE21651: uncharacterized protein, isoform A [K04468; EC 2.7.11.24]
  Dyak_GE21719: uncharacterized protein [K04526]
  Dyak_GE21720: uncharacterized protein [K04526]
  Dyak_GE21887: uncharacterized protein [K08336]
  Dyak_GE22325: uncharacterized protein [K08863; EC 2.7.11.21]
  Dyak_GE22394: uncharacterized protein, isoform A [K15464]
  Dyak_GE22532: uncharacterized protein [K07199]
  Dyak_GE22740: uncharacterized protein, isoform A [K15464]
  Dyak_GE23311: uncharacterized protein, isoform A [K10146]
  Dyak_GE23340: uncharacterized protein, isoform F [K08960; EC 2.7.11.1]
  Dyak_GE24216: uncharacterized protein, isoform C [K09408]
  Dyak_GE24369: uncharacterized protein, isoform B [K04456; EC 2.7.11.1]
  Dyak_GE24666: uncharacterized protein [K11434; EC 2.1.1.319]
  Dyak_GE24771: uncharacterized protein [K07827]
  Dyak_GE24970: uncharacterized protein [K05087; EC 2.7.10.1]
  Dyak_GE25053: uncharacterized protein, isoform A [K00922; EC 2.7.1.153]
  Dyak_GE25252: uncharacterized protein [K08341]
  Dyak_GE25359: uncharacterized protein [K03875]
  Dyak_cdc2c (Dyak_GE25682): cdc2c, isoform B [K02206; EC 2.7.11.22]
  Dyak_GE26252: uncharacterized protein, isoform C [K01110; EC 3.1.3.16, 3.1.3.48, 3.1.3.67]
  Dyak_GE26274: uncharacterized protein [K04440; EC 2.7.11.24]
  Dyak_GE26285: uncharacterized protein, isoform D [K16172]
  Dyak_GE26287: uncharacterized protein, isoform B [K07298; EC 2.7.11.1]
  Dyak_ird5 (Dyak_GE26340): ird5 [K07209; EC 2.7.11.10]
  Dyak_GE26399: uncharacterized protein [K04728; EC 2.7.11.1]

This pathway is FoxO signaling pathway - Drosophila yakuba.
KEGG pathway dya04068
Class: Environmental Information Processing > Signal transduction
